FAD biosynthesis in Acidihalobacter yilgarnensis

Class: Cofactor biosynthesis. Proteins placed by automatic annotation (unreviewed entries).

Sub-pathway: FAD from FMN
Step 1 of 1: FAD synthase (EC 2.7.7.2); riboflavin kinase (EC 2.7.1.26). Genes: BI364_16720 (A0A1D8ISN2)
  FMN + ATP + H(+) = FAD + diphosphate [RHEA:17237]
  riboflavin + ATP = FMN + ADP + H(+) [RHEA:14357]
